Organism: Selaginella moellendorffii
Source: MapMan bin assignment (PLAZA 5.0)

Genes assigned to this bin (1):
- SMO228G0026

MapMan bin: Vesicle trafficking > exocytic trafficking > exocytosis regulation > Exocyst-associated SCD complex > component SCD1
Identifier: 22.5.2.1.1
Parent bin: Vesicle trafficking > exocytic trafficking > exocytosis regulation > Exocyst-associated SCD complex
